One subsystem of EMBL GEMs Devosia psychrophila Cr7 05, a genome-scale metabolic model of Devosia psychrophila Cr7 05: 3 reactions and 4 genes.
The model file names no subsystems; reactions are grouped by the subsystem or pathway that their identifiers have in BiGG, VMH, KEGG or MetaCyc, so a group may be only a fragment of its pathway.

1. Choline dehydrogenase, EC 1.1.1.1
   Choline + NAD+ -> Betaine aldehyde + H+ + NADH  (cytosol)
   Genes: WP_046170819.1 or WP_046171636.1

2. D amino acid oxidase, EC 1.4.3.3
   D-Alanine + H2O + O2 -> Hydrogen peroxide + Ammonium + Pyruvate  (cytosol)
   Genes: WP_046169920.1

3. G glutamyltransferase, EC 2.3.2.2
   L-Alanine + Reduced glutathione -> Cys-Gly + 5 L Glutamyl L alanine  (cytosol)
   Genes: WP_046170083.1

Genes: WP_046170819.1, WP_046171636.1, WP_046169920.1, WP_046170083.1

Subsystem: Other Amino Acid Metabolism